Autoimmune thyroid disease - Myotis brandtii (Brandt's bat)
KEGG pathway myb05320
Organism: Myotis brandtii (Brandt's bat) (Eukaryotes > Animals > Mammals > Chiroptera)
Projected from a reference pathway through KEGG orthologs, so not all of it need apply to this organism.
Class: Human Diseases > Immune disease

## Interactions and regulation (reference wiring, genes placed by orthology)
- Key: -> activation, -| inhibition, => induced expression, =| repressed expression, --- binding, -+- dissociation, ..> indirect effect, -/- lost interaction, ... state change.
- CD80/CD86 -> CD28
- FASLG -> FAS
- CD40LG -> CD40
- 102251188 [IGH] group (102251188 [IGH], 102253571 [IGH], 106724953 [IGH], 106725385 [IGH], 106725568 [IGH], 106726103 [IGH], 106726515 [IGH], 106726783 [IGH]) -> TSHR
- CD86 -> CD28
- 102251188 [IGH] group -| TSHR

## Genes
- TPO (102261673): thyroid peroxidase [K00431; EC 1.11.1.8]
- 102254077: granzyme B-like [K01353; EC 3.4.21.79]
- 102254375: granzyme H-like [K01353; EC 3.4.21.79]
- 102255120: granzyme B [K01353; EC 3.4.21.79]
- GZMH (102255724): granzyme H [K01353; EC 3.4.21.79]
- 102256937: granzyme B [K01353; EC 3.4.21.79]
- 102261579: granzyme B [K01353; EC 3.4.21.79]
- CD40 (102261551): CD40 molecule [K03160]
- CD40LG (102255985): CD40 ligand [K03161]
- TSHR (102247607): thyroid stimulating hormone receptor [K04249]
- FASLG (102262076): Fas ligand [K04389]
- FAS (102259838): Fas cell surface death receptor [K04390]
- TSHB (102247015): thyroid stimulating hormone beta [K05251]
- CD80 (102263238): CD80 molecule [K05412]
- CD86 (102256413): CD86 molecule [K05413]
- 106724769: interferon alpha [K05414]
- IL5 (102243165): interleukin 5 [K05428]
- IL2 (102246940): interleukin 2 [K05429]
- IL4 (102243627): interleukin 4 [K05430]
- IL10 (102245406): interleukin 10 [K05443]
- CD28 (102239113): CD28 molecule [K06470]
- CTLA4 (102255002): cytotoxic T-lymphocyte associated protein 4 [K06538]
- 102241517: BOLA class I histocompatibility antigen, alpha chain BL3-7-like [K06751]
- 102241975: class I histocompatibility antigen, Gogo-OKO alpha chain [K06751]
- 102244169: HLA class I histocompatibility antigen, B-73 alpha chain [K06751]
- 102247150: patr class I histocompatibility antigen, B-2 alpha chain-like [K06751]
- 102249981: saoe class I histocompatibility antigen, A alpha chain [K06751]
- 102250885: HLA class I histocompatibility antigen, B-82 alpha chain-like [K06751]
- 102251204: patr class I histocompatibility antigen, A-2 alpha chain-like [K06751]
- 102252287: HLA class I histocompatibility antigen, B-15 alpha chain [K06751]
- 102252800: class I histocompatibility antigen, Gogo-B*0103 alpha chain [K06751]
- 102254369: HLA class I histocompatibility antigen, alpha chain E-like [K06751]
- 102254895: H-2 class I histocompatibility antigen, alpha chain-like [K06751]
- 102256169: patr class I histocompatibility antigen, B-2 alpha chain-like [K06751]
- 102257066: saoe class I histocompatibility antigen, A alpha chain-like [K06751]
- 102257425: HLA class I histocompatibility antigen, B-7 alpha chain [K06751]
- 102258682: HLA class I histocompatibility antigen, B-14 alpha chain [K06751]
- 102260771: patr class I histocompatibility antigen, B-2 alpha chain [K06751]
- 102261511: patr class I histocompatibility antigen, B-2 alpha chain [K06751]
- 102241033: DLA class II histocompatibility antigen, DR-1 beta chain [K06752]
- 102241645: DLA class II histocompatibility antigen, DR-1 beta chain [K06752]
- 102242249: HLA class II histocompatibility antigen, DRB1-4 beta chain [K06752]
- 102242559: HLA class II histocompatibility antigen, DRB1-1 beta chain [K06752]
- 102242568: SLA class II histocompatibility antigen, DQ haplotype D beta chain [K06752]
- 102242640: H-2 class II histocompatibility antigen, E-S beta chain [K06752]
- 102242876: HLA class II histocompatibility antigen, DQ alpha 2 chain [K06752]
- 102244632: SLA class II histocompatibility antigen, DQ haplotype C beta chain-like [K06752]
- 102245034: DLA class II histocompatibility antigen, DR-1 beta chain [K06752]
- 102245825: HLA class II histocompatibility antigen, DM beta chain [K06752]
- 102246131: HLA class II histocompatibility antigen, DM alpha chain [K06752]
- 102249039: H-2 class II histocompatibility antigen, A-U alpha chain [K06752]
- 102249578: boLa class II histocompatibility antigen, DQB*0101 beta chain [K06752]
- 102250801: HLA class II histocompatibility antigen, DQ beta 1 chain [K06752]
- 102251097: SLA class II histocompatibility antigen, DQ haplotype D alpha chain [K06752]
- 102251129: HLA class II histocompatibility antigen, DQ alpha 2 chain [K06752]
- 102251414: SLA class II histocompatibility antigen, DQ haplotype C beta chain-like [K06752]
- 102252319: RLA class II histocompatibility antigen, DP alpha-1 chain-like [K06752]
- 102252603: HLA class II histocompatibility antigen, DP beta 1 chain [K06752]
- 102255852: SLA class II histocompatibility antigen, DQ haplotype D alpha chain [K06752]
- 102256158: HLA class II histocompatibility antigen, DQ beta 1 chain [K06752]
- 102259226: boLa class II histocompatibility antigen, DQB*0101 beta chain-like [K06752]
- 102259410: HLA class II histocompatibility antigen, DRB1-4 beta chain-like [K06752]
- 102263678: HLA class II histocompatibility antigen, DQ beta 1 chain [K06752]
- 102263829: HLA class II histocompatibility antigen, DR alpha chain [K06752]
- 102251188: putative V-set and immunoglobulin domain-containing-like protein IGHV4OR15-8 [K06856]
- 102253571: uncharacterized LOC102253571 [K06856]
- 106724953: putative V-set and immunoglobulin domain-containing-like protein IGHV4OR15-8 [K06856]
- 106725385: uncharacterized LOC106725385 [K06856]
- 106725568: putative V-set and immunoglobulin domain-containing-like protein IGHV4OR15-8 [K06856]
- 106726103: putative V-set and immunoglobulin domain-containing-like protein IGHV4OR15-8 [K06856]
- 106726515: putative V-set and immunoglobulin domain-containing-like protein IGHV4OR15-8 [K06856]
- 106726783: uncharacterized LOC106726783 [K06856]
- PRF1 (102241005): perforin 1 [K07818]
- CGA (102239335): glycoprotein hormones, alpha polypeptide [K08522]
- TG (102252416): thyroglobulin [K10809]
